L-arabinose degradation via L-ribulose in Phytomonospora endophytica

Class: Carbohydrate degradation. Proteins placed by automatic annotation (unreviewed entries).

Sub-pathway: D-xylulose 5-phosphate from L-arabinose (bacterial route)
Step 2 of 3: ribulokinase (EC 2.7.1.16). Genes: araB (HNR73_004660, A0A841FTX5)
  L-ribulose + ATP = L-ribulose 5-phosphate + ADP + H(+) [RHEA:22072]
  D-ribulose + ATP = D-ribulose 5-phosphate + ADP + H(+) [RHEA:17601]
